# Protein processing in endoplasmic reticulum - Allofrancisella inopinata
KEGG pathway aii04141
Organism: Allofrancisella inopinata (Prokaryotes > Bacteria > other Gammaproteobacteria > Allofrancisella)
Genes are placed on KEGG's reference pathway by orthology. The organism may not use every step.
Class: Genetic Information Processing > Folding, sorting and degradation

[Genes]
* htpG (E4K63_07040): molecular chaperone HtpG [K04079]
* E4K63_03500: Hsp20/alpha crystallin family protein [K13993]
